# Cellular respiration > oxidative phosphorylation > ATP synthase complex > membrane MF0 subcomplex > subunit A6L

Organism: Setaria italica
Source: MapMan bin assignment (PLAZA 5.0)

Genes assigned to this bin (1):
- Seita.J007500

Identifier: 2.4.6.1.6
Parent bin: Cellular respiration > oxidative phosphorylation > ATP synthase complex > membrane MF0 subcomplex
